Thiamine biosynthesis in Cytophaga hutchinsonii ATCC 33406

Genome GCF_000014145.1 (Bacteroidota); 7 of 11 orthologous groups present.

- ThiC, 4-amino-2-methyl-5-hydroxymethylpyrimidine (HMP) synthase ThiC (COG0422; EC 4.1.99.17): CHU_RS01250 (WP_011583648.1, 630 aa)
- ThiD, Hydroxymethylpyrimidine/phosphomethylpyrimidine kinase (COG0351; EC 2.7.1.49;EC 2.7.4.7): CHU_RS01255 (WP_011583649.1, 249 aa)
- ThiS, Sulfur carrier protein ThiS (COG2104): CHU_RS01245 (WP_011583647.1, 67 aa)
- ThiE, Thiamine monophosphate synthase (COG0352; EC 2.5.1.3): CHU_RS01260 (WP_011583650.1, 203 aa), CHU_RS01280 (WP_238379327.1, 195 aa)
- ThiG, Thiazole synthase ThiGH, ThiG subunit (COG2022; EC 2.8.1.10): CHU_RS01265 (WP_011583651.1, 258 aa)
- ThiH, 2-iminoacetate synthase ThiH (COG1060; EC 4.1.99.19): CHU_RS01270 (WP_011583652.1, 371 aa)
- ThiL, Thiamine monophosphate kinase (COG0611; EC 2.7.4.16): CHU_RS12275 (WP_011585889.1, 346 aa)
Not found in this genome: ThiI (COG0301), ThiM (COG2145), ThiN (COG1564), ThiR (COG1992)
